Protein modification > glycosylation > N-linked glycosylation > paucimannosidic N-glycan formation
Carica papaya, MapMan bin assignment (PLAZA 5.0)

Identifier: 18.1.1.7
Parent bin: Protein modification > glycosylation > N-linked glycosylation
Child terms with annotated genes: Protein modification > glycosylation > N-linked glycosylation > paucimannosidic N-glycan formation > beta-N-acetylhexosaminidase (HEXO) (3)

Protein modification > glycosylation > N-linked glycosylation > paucimannosidic N-glycan formation > beta-N-acetylhexosaminidase (HEXO) (3):
Cpa.g.sc1696.1 Cpa.g.sc197.26 Cpa.g.sc88.36
